Target: Nifk
Organism: Mus musculus (translated from human by orthology)
Identifier: Q91VE6
Protein name: MKI67 FHA domain-interacting nucleolar phosphoprotein

Regulation collected from pathway and interaction resources:
1. Gsk3b (Glycogen synthase kinase-3 beta) activates Nifk [BEL-Large-Corpus, HPRD, PhosphoNetworks, PhosphoPoint, PhosphoSite, SIGNOR, iPTMnet, phosphoELM; PMID 11342549, 16244663, 16565220, 17081983, 15212693]
2. Cdk1 (Cyclin-dependent kinase 1) activates Nifk [HPRD, PhosphoSite, REACH, SIGNOR, Sparser, iPTMnet, phosphoELM; PMID 11342549, 16244663, 25826659, 32978522]
3. Gsk3a (Glycogen synthase kinase-3 alpha) activates Nifk [HPRD, PhosphoNetworks, PhosphoPoint, PhosphoSite, SIGNOR, iPTMnet, phosphoELM; PMID 11342549, 16244663, 16565220, 17081983]
4. Phosphorylation at Ser253 by Gsk3a [HPRD, KEA, PhosphoSite, phosphoELM; PMID 16244663]; Gsk3b [HPRD, KEA, PhosphoSite, phosphoELM; PMID 16244663]
5. Phosphorylation at Thr257 by Gsk3b [BEL-Large-Corpus, HPRD, KEA, PhosphoNetworks, PhosphoSite, SIGNOR, phosphoELM; PMID 11342549, 16244663, 16565220, 17081983, 15212693]; Gsk3a [HPRD, KEA, PhosphoNetworks, PhosphoSite, SIGNOR, phosphoELM; PMID 11342549, 16244663, 16565220, 17081983]
6. Phosphorylation at Thr261 by Cdk1 [HPRD, PhosphoSite, REACH, SIGNOR, Sparser, phosphoELM; PMID 16244663, 25826659]
7. Binding partners, no direction known: Mki67 [DIP, DOMINO, HINT, HPRD, IntAct, Lit-BM-17, SPIKE; PMID 11342549, 16244663, 14659764, 26949251]